Glutathione biosynthesis in Hansschlegelia beijingensis

Class: Sulfur metabolism. Proteins placed by automatic annotation (unreviewed entries).

Sub-pathway: glutathione from L-cysteine and L-glutamate
Step 2 of 2: glutathione synthase (EC 6.3.2.3). Genes: gshB (GGR24_002660, A0A7W6GGD5)
  gamma-L-glutamyl-L-cysteine + glycine + ATP = glutathione + ADP + phosphate + H(+) [RHEA:13557]
